Lipopolysaccharide biosynthesis - Eikenella corrodens
KEGG pathway ecor00540
Organism: Eikenella corrodens (Prokaryotes > Bacteria > Betaproteobacteria > Eikenella)
Projected from a reference pathway through KEGG orthologs, so not all of it need apply to this organism.
Class: Metabolism > Glycan biosynthesis and metabolism

[KDO2-lipid A biosynthesis, Raetz pathway, LpxL-LpxM type (module M00060, partly present)]
1. UDP-N-acetyl-alpha-D-glucosamine => UDP-3-O-(3-hydroxytetradecanoyl)-N-acetylglucosamine. (3R)-3-Hydroxytetradecanoyl-[acyl-carrier protein] + UDP-N-acetyl-alpha-D-glucosamine <=> Acyl-carrier protein + UDP-3-O-(3-hydroxytetradecanoyl)-N-acetylglucosamine (R04567, EC 2.3.1.129). Catalysed by UDP-N-acetylglucosamine acyltransferase: lpxA (SAMEA4412678_1266).
2. UDP-3-O-(3-hydroxytetradecanoyl)-N-acetylglucosamine => UDP-3-O-(3-hydroxytetradecanoyl)-D-glucosamine. UDP-3-O-(3-hydroxytetradecanoyl)-N-acetylglucosamine + H2O <=> UDP-3-O-(3-hydroxytetradecanoyl)-D-glucosamine + Acetate (R04587, EC 3.5.1.108). Catalysed by UDP-3-O-[3-hydroxymyristoyl] N-acetylglucosamine deacetylase: lpxC (SAMEA4412678_0966).
3. UDP-3-O-(3-hydroxytetradecanoyl)-D-glucosamine => UDP-2,3-bis(3-hydroxytetradecanoyl)glucosamine. UDP-3-O-(3-hydroxytetradecanoyl)-D-glucosamine + (3R)-3-Hydroxytetradecanoyl-[acyl-carrier protein] <=> UDP-2,3-bis(3-hydroxytetradecanoyl)glucosamine + Acyl-carrier protein (R04550, EC 2.3.1.191). Catalysed by UDP-3-O-[3-hydroxymyristoyl] glucosamine N-acyltransferase: lpxD (SAMEA4412678_1268).
4. UDP-2,3-bis(3-hydroxytetradecanoyl)glucosamine => Lipid X. UDP-2,3-bis(3-hydroxytetradecanoyl)glucosamine + H2O <=> UMP + Lipid X (R04549, EC 3.6.1.54). Catalysed by UDP-2,3-diacylglucosamine hydrolase: lpxH (SAMEA4412678_0618).
5. UDP-2,3-bis(3-hydroxytetradecanoyl)glucosamine + Lipid X => Lipid A disaccharide. UDP-2,3-bis(3-hydroxytetradecanoyl)glucosamine + Lipid X <=> UDP + Lipid A disaccharide (R04606, EC 2.4.1.182). Catalysed by lipid-A-disaccharide synthase: lpxB (SAMEA4412678_0938).
6. Lipid A disaccharide => 2,3,2'3'-Tetrakis(3-hydroxytetradecanoyl)-D-glucosaminyl-1,6-beta-D-glucosamine 1,4'-bisphosphate. ATP + Lipid A disaccharide <=> ADP + 2,3,2'3'-Tetrakis(3-hydroxytetradecanoyl)-D-glucosaminyl-1,6-beta-D-glucosamine 1,4'-bisphosphate (R04657, EC 2.7.1.130). Catalysed by tetraacyldisaccharide 4'-kinase: lpxK (SAMEA4412678_1823).
7. 2,3,2'3'-Tetrakis(3-hydroxytetradecanoyl)-D-glucosaminyl-1,6-beta-D-glucosamine 1,4'-bisphosphate => 3-Deoxy-D-manno-octulosonyl-lipid IV(A). 2,3,2'3'-Tetrakis(3-hydroxytetradecanoyl)-D-glucosaminyl-1,6-beta-D-glucosamine 1,4'-bisphosphate + CMP-3-deoxy-D-manno-octulosonate <=> 3-Deoxy-D-manno-octulosonyl-lipid IV(A) + CMP (R04658, EC 2.4.99.12). Catalysed by 3-deoxy-D-manno-octulosonic-acid transferase: waaA (SAMEA4412678_1160).
8. 3-Deoxy-D-manno-octulosonyl-lipid IV(A) => KDO2-lipid IVA. 3-Deoxy-D-manno-octulosonyl-lipid IV(A) + CMP-3-deoxy-D-manno-octulosonate <=> KDO2-lipid IVA + CMP (R05074, EC 2.4.99.13). Catalysed by 3-deoxy-D-manno-octulosonic-acid transferase: waaA.
9. KDO2-lipid IVA => Lauroyl-KDO2-lipid IV(A). Dodecanoyl-[acyl-carrier protein] + KDO2-lipid IVA <=> Lauroyl-KDO2-lipid IV(A) + Acyl-carrier protein (R05146, EC 2.3.1.241). Catalysed by Kdo2-lipid IVA lauroyltransferase/acyltransferase: htrB_2 (SAMEA4412678_0893), htrB_1 (SAMEA4412678_0135).
10. Lauroyl-KDO2-lipid IV(A) => KDO2-lipid A. Reaction R05075. No gene is listed for this step.

[Further reactions]
* KDO2-lipid A => PEtN-KDO2-lipid A. Phosphatidylethanolamine + KDO2-lipid A <=> 1,2-Diacyl-sn-glycerol + PEtN-KDO2-lipid A (R11204, EC 2.7.8.42). Catalysed by KDO II ethanolaminephosphotransferase: eptB (SAMEA4412678_0072).
* D-Arabinose 5-phosphate => 3-Deoxy-D-manno-octulosonate 8-phosphate. 3-Deoxy-D-manno-octulosonate 8-phosphate + Orthophosphate <=> Phosphoenolpyruvate + D-Arabinose 5-phosphate + H2O (R03254, EC 2.5.1.55). Catalysed by 2-dehydro-3-deoxyphosphooctonate aldolase (KDO 8-P synthase): kdsA (SAMEA4412678_0644).
* 3-Deoxy-D-manno-octulosonate 8-phosphate => 3-Deoxy-D-manno-octulosonate. 3-Deoxy-D-manno-octulosonate 8-phosphate + H2O <=> 3-Deoxy-D-manno-octulosonate + Orthophosphate (R03350, EC 3.1.3.45). Catalysed by 3-deoxy-D-manno-octulosonate 8-phosphate phosphatase (KDO 8-P phosphatase): kdsC (SAMEA4412678_0949).
* 3-Deoxy-D-manno-octulosonate => CMP-3-deoxy-D-manno-octulosonate. CTP + 3-Deoxy-D-manno-octulosonate <=> Diphosphate + CMP-3-deoxy-D-manno-octulosonate (R03351, EC 2.7.7.38). Catalysed by 3-deoxy-manno-octulosonate cytidylyltransferase (CMP-KDO synthetase): kdsB (SAMEA4412678_1825).
* Sedoheptulose 7-phosphate <=> D-glycero-beta-D-manno-Heptose 7-phosphate (R05645, EC 5.3.1.28). Catalysed by D-sedoheptulose 7-phosphate isomerase: gmhA (SAMEA4412678_0306).
* D-glycero-beta-D-manno-Heptose 7-phosphate => D-glycero-beta-D-manno-Heptose 1,7-bisphosphate. ATP + D-glycero-beta-D-manno-Heptose 7-phosphate <=> ADP + D-glycero-beta-D-manno-Heptose 1,7-bisphosphate (R05646, EC 2.7.1.167). Catalysed by D-glycero-beta-D-manno-heptose-7-phosphate kinase: hldE_2 (SAMEA4412678_1967).
* D-glycero-beta-D-manno-Heptose 1,7-bisphosphate => D-glycero-beta-D-manno-Heptose 1-phosphate. D-glycero-beta-D-manno-Heptose 1,7-bisphosphate + H2O <=> D-glycero-beta-D-manno-Heptose 1-phosphate + Orthophosphate (R05647, EC 3.1.3.82). Catalysed by D-glycero-D-manno-heptose 1,7-bisphosphate phosphatase: gmhB (SAMEA4412678_1626).
* D-glycero-beta-D-manno-Heptose 1-phosphate => ADP-D-glycero-beta-D-manno-heptose. ATP + D-glycero-beta-D-manno-Heptose 1-phosphate <=> Diphosphate + ADP-D-glycero-beta-D-manno-heptose (R05644, EC 2.7.7.70). Catalysed by D-glycero-beta-D-manno-heptose 1-phosphate adenylyltransferase: hldE_1 (SAMEA4412678_1182).
* ADP-D-glycero-beta-D-manno-heptose <=> ADP-L-glycero-beta-D-manno-heptose (R05176, EC 5.1.3.20). Catalysed by ADP-L-glycero-D-manno-heptose 6-epimerase: hldD (SAMEA4412678_1336).
* Sedoheptulose 7-phosphate <=> D-glycero-alpha-D-manno-Heptose 7-phosphate (R09769, EC 5.3.1.28). Catalysed by D-sedoheptulose 7-phosphate isomerase: gmhA.
* D-glycero-alpha-D-manno-Heptose 1,7-bisphosphate => D-glycero-alpha-D-manno-Heptose 1-phosphate. D-glycero-alpha-D-manno-Heptose 1,7-bisphosphate + H2O <=> D-glycero-alpha-D-manno-Heptose 1-phosphate + Orthophosphate (R09771, EC 3.1.3.83). Catalysed by D-glycero-D-manno-heptose 1,7-bisphosphate phosphatase: gmhB.
* Octadecanoyl-[acyl-carrier protein] + H. pylori KDO2-lipid IVA <=> Stearoyl-KDO2-lipid IVA + Acyl-carrier protein (R12193, EC 2.3.1.-). Catalysed by Kdo2-lipid IVA lauroyltransferase/acyltransferase: htrB_2, htrB_1.
* D-Arabinose 5-phosphate <=> D-Ribulose 5-phosphate (R01530, EC 5.3.1.13). Catalysed by arabinose-5-phosphate isomerase: kdsD (SAMEA4412678_0017).
* 3-Deoxy-D-manno-octulosonyl-lipid IV(A) + CMP-3-deoxy-D-manno-octulosonate <=> Di[3-deoxy-D-manno-octulosonyl]-lipid IV(A) + CMP (R06285, EC 2.4.99.13). Catalysed by 3-deoxy-D-manno-octulosonic-acid transferase: waaA.

[Other genes on the map]
* rfaC (SAMEA4412678_0967): Lipopolysaccharide heptosyltransferase 1 [K02841; EC 2.4.99.23]
* rfaF (SAMEA4412678_1221): ADP-heptose--LPS heptosyltransferase 2 [K02843; EC 2.4.99.24]
